Pathway: Protein processing in endoplasmic reticulum - Salegentibacter sp. T436
KEGG pathway salt04141
Organism: Salegentibacter sp. T436 (Prokaryotes > Bacteria > Bacteroidota > Salegentibacter)
The steps and any description are KEGG's general ones. This genome's genes are matched to them by orthology.
Only part of this genome's gene assignments is listed here.
Class: Genetic Information Processing > Folding, sorting and degradation

## Genes
* AO058_08325: molecular chaperone Hsp90 [K04079]
